# Biosynthesis of unsaturated fatty acids - Limnobacter thiooxidans
KEGG pathway lto01040
Organism: Limnobacter thiooxidans (Prokaryotes > Bacteria > Betaproteobacteria > Limnobacter)
Projected from a reference pathway through KEGG orthologs, so not all of it need apply to this organism.
Class: Metabolism > Lipid metabolism

[Reactions]
  Palmitoyl-CoA => Hexadecanoic acid. Palmitoyl-CoA + H2O <=> CoA + Hexadecanoic acid (R01274, EC 3.1.2.2, 3.1.2.-). Catalysed by acyl-CoA thioesterase I: RGQ30_18270; acyl-CoA thioesterase: RGQ30_27120.
  Stearoyl-CoA => Oleoyl-CoA. Stearoyl-CoA + 2 Ferrocytochrome b5 + Oxygen + 2 H+ <=> Oleoyl-CoA + 2 Ferricytochrome b5 + 2 H2O (R02222, EC 1.14.19.1). Catalysed by stearoyl-CoA desaturase (Delta-9 desaturase): RGQ30_09030, RGQ30_21370.
  Links Stearoyl-CoA and Oleoyl-CoA. Stearoyl-CoA + NADPH + H+ + Oxygen <=> Oleoyl-CoA + NADP+ + 2 H2O (R12048, EC 1.14.19.-). Catalysed by NADPH-dependent stearoyl-CoA 9-desaturase: RGQ30_05960, RGQ30_22480; stearoyl-CoA 9-desaturase NADPH oxidoreductase: RGQ30_05950, RGQ30_22470.
  Palmitoyl-CoA => Palmitoleoyl-CoA. Palmitoyl-CoA + 2 Ferrocytochrome b5 + Oxygen + 2 H+ <=> Palmitoleoyl-CoA + 2 Ferricytochrome b5 + 2 H2O (R12173, EC 1.14.19.1). Catalysed by stearoyl-CoA desaturase (Delta-9 desaturase): RGQ30_09030, RGQ30_21370.
